Benzoate degradation in unclassified Alistipes (metagenomic species pangenome msp_0849)
Subsystem of Gut microbiome atlas model msp_0849, a genome-scale metabolic model of unclassified Alistipes (metagenomic species pangenome msp_0849). It holds 5 reactions.
The model file names no subsystems; reactions are grouped by the subsystem or pathway that their identifiers have in BiGG, VMH, KEGG or MetaCyc, so a group may be only a fragment of its pathway.

reaction | equation | compartment | EC | gene rule | PMID
rxn01896: 2-hydroxymuconic semi-aldehyde | H2O + 2-Hydroxymuconic semialdehyde => Formate + H+ + Oxopent-4-enoate | cytosol | 3.7.1.9 | - | -
rxn02483: 4-Carboxymuconolactone carboxy-lyase | H+ + 4-Carboxymuconolactone <=> CO2 + 3-oxoadipate-enol-lactone | cytosol | 4.1.1.44 | - | -
rxn02144: 4-Carboxymethylbut-3-en-4-olide enol-lactonohydrolase | H2O + 3-oxoadipate-enol-lactone => H+ + 3-Oxoadipate | cytosol | 3.1.1.24 | - | -
rxn02981: 2-Hydroxy-2-hydropyrone-4,6-dicarboxylate:NAD+ 6-oxidoreductase | NAD + 2-Hydroxy-2-hydropyrone-4,6-dicarboxylate => NADH + H+ + 2-Pyrone-4,6-dicarboxylate | cytosol | 1.2.1.45 | - | -
rxn02982: 2-Hydroxy-2-hydropyrone-4,6-dicarboxylate:NADP+ 6-oxidoreductase | NADP + 2-Hydroxy-2-hydropyrone-4,6-dicarboxylate <=> NADPH + H+ + 2-Pyrone-4,6-dicarboxylate | cytosol | 1.2.1.45 | - | -